Gluconeogenesis in Danaus chrysippus

Class: Carbohydrate biosynthesis. Proteins placed by automatic annotation (unreviewed entries).

Member: fructose-bisphosphatase (EC 3.1.3.11). Genes: DCHRY22_LOCUS6953 (A0A8J2QVU0)
  beta-D-fructose 1,6-bisphosphate + H2O = beta-D-fructose 6-phosphate + phosphate [RHEA:11064]
Member: triose-phosphate isomerase (EC 5.3.1.1). Genes: DCHRY22_LOCUS735 (A0A8J2MF71)
  D-glyceraldehyde 3-phosphate = dihydroxyacetone phosphate [RHEA:18585]
Member: pyruvate carboxylase (EC 6.4.1.1). Genes: DCHRY22_LOCUS14542 (A0A8J2R6N9)
  hydrogencarbonate + pyruvate + ATP = oxaloacetate + ADP + phosphate + H(+) [RHEA:20844]
Other members. Genes: DCHRY22_LOCUS10431 (A0A8J2QYM8)
